Pathway: Starch and sucrose metabolism - Enterobacter huaxiensis
KEGG pathway ehu00500
Organism: Enterobacter huaxiensis (Prokaryotes > Bacteria > Enterobacteria > Enterobacter)
Derived from the reference map by orthology, which does not show that the pathway is active here.
Class: Metabolism > Carbohydrate metabolism

## Trehalose biosynthesis, D-glucose-1P => trehalose (module M00565, complete in this genome)
Step 1: D-Glucose 1-phosphate => ADP-glucose. ATP + D-Glucose 1-phosphate <=> Diphosphate + ADP-glucose (R00948, EC 2.7.7.27). Catalysed by glucose-1-phosphate adenylyltransferase: glgC (D5067_0001580).
Step 2: ADP-glucose => Amylose. ADP-glucose + Amylose <=> ADP + Amylose (R02421, EC 2.4.1.21). Catalysed by starch synthase: glgA (D5067_0001585).
Step 3: Amylose <=> Starch (R02110, EC 2.4.1.18). Catalysed by 1,4-alpha-glucan branching enzyme: glgB (D5067_0001570).
Step 4: Starch => Maltodextrin. Starch + n H2O <=> (n+1) Maltodextrin (R11261, EC 3.2.1.68). Catalysed by isoamylase: glgX (D5067_0011635).
Step 5: Maltodextrin <=> 1-alpha-D-[(1->4)-alpha-D-Glucosyl](n-1)-alpha-D-glucopyranoside (R01824, EC 5.4.99.15). Catalysed by (1->4)-alpha-D-glucan 1-alpha-D-glucosylmutase: treY (D5067_0011630).
Step 6: 1-alpha-D-[(1->4)-alpha-D-Glucosyl](n-1)-alpha-D-glucopyranoside => alpha,alpha-Trehalose. 1-alpha-D-[(1->4)-alpha-D-Glucosyl](n-1)-alpha-D-glucopyranoside + H2O <=> alpha,alpha-Trehalose + Maltodextrin (R11256, EC 3.2.1.141). Catalysed by maltooligosyltrehalose trehalohydrolase: treZ (D5067_0011625).

## Glycogen degradation, glycogen => glucose-6P (module M00855, complete in this genome)
Step 1: Starch => D-Glucose 1-phosphate. Starch + Orthophosphate <=> Amylose + D-Glucose 1-phosphate (R02111, EC 2.4.1.1). Catalysed by glycogen phosphorylase: D5067_0001590, malP (D5067_0001620); 4-alpha-glucanotransferase: malQ (D5067_0001625); glycogen debranching enzyme: glgX (D5067_0001575).
Step 2: D-Glucose 1-phosphate <=> D-Glucose 6-phosphate (R08639, EC 5.4.2.2). Catalysed by phosphoglucomutase: D5067_0016400.

## Further reactions
- D-Glucose 1-phosphate => UDP-glucose. UTP + D-Glucose 1-phosphate <=> Diphosphate + UDP-glucose (R00289, EC 2.7.7.9). Catalysed by UTP--glucose-1-phosphate uridylyltransferase: galF (D5067_0008420), galU (D5067_0010145).
- D-Glucose => D-Glucose 6-phosphate. ATP + D-Glucose <=> ADP + D-Glucose 6-phosphate (R00299, EC 2.7.1.2). Catalysed by glucokinase: D5067_0006820.
- alpha,alpha-Trehalose => D-Glucose. alpha,alpha-Trehalose + H2O <=> 2 D-Glucose (R00010, EC 3.2.1.28). Catalysed by alpha,alpha-trehalase: treF (D5067_0001245), D5067_0009680.
- beta-D-Glucose 1-phosphate <=> D-Glucose 6-phosphate (R11310, EC 5.4.2.6). Catalysed by beta-phosphoglucomutase: pgmB (D5067_0010545).
- D-Glucose 6-phosphate <=> D-Fructose 6-phosphate (R00771, EC 5.3.1.9). Catalysed by glucose-6-phosphate isomerase: D5067_0021915; glucose-6-phosphate isomerase, archaeal: D5067_0019505, D5067_0019510.
- UDP-glucose + D-Glucose 6-phosphate => alpha,alpha'-Trehalose 6-phosphate. UDP-glucose + alpha-D-Glucose 6-phosphate <=> UDP + alpha,alpha'-Trehalose 6-phosphate (R02737, EC 2.4.1.15). Catalysed by trehalose 6-phosphate synthase: otsA (D5067_0009095).
- alpha,alpha'-Trehalose 6-phosphate => D-Glucose + D-Glucose 6-phosphate. H2O + alpha,alpha'-Trehalose 6-phosphate <=> D-Glucose + D-Glucose 6-phosphate (R00837, EC 3.2.1.122, 3.2.1.93). Catalysed by trehalose-6-phosphate hydrolase: treC (D5067_0020555); maltose-6'-phosphate glucosidase: D5067_0000100, D5067_0006275.
- alpha,alpha'-Trehalose 6-phosphate => alpha,alpha-Trehalose. alpha,alpha'-Trehalose 6-phosphate + H2O <=> alpha,alpha-Trehalose + Orthophosphate (R02778, EC 3.1.3.12). Catalysed by trehalose 6-phosphate phosphatase: otsB (D5067_0009090).
- alpha,alpha-Trehalose => alpha,alpha'-Trehalose 6-phosphate. alpha,alpha-Trehalose + Protein N(pi)-phospho-L-histidine <=> alpha,alpha'-Trehalose 6-phosphate + Protein histidine (R02780, EC 2.7.1.201). Catalysed by sugar PTS system EIIA component: D5067_0006675; trehalose PTS system EIIBC or EIIBCA component: treB (D5067_0020550).
- Cellobiose => D-Glucose. Cellobiose + H2O <=> 2 D-Glucose (R00306, EC 3.2.1.21). Catalysed by beta-glucosidase: bglX (D5067_0007800).
- Cellobiose => 6-Phospho-beta-D-glucosyl-(1,4)-D-glucose. Protein N(pi)-phospho-L-histidine + Cellobiose <=> Protein histidine + 6-Phospho-beta-D-glucosyl-(1,4)-D-glucose (R11172, EC 2.7.1.205). Catalysed by cellobiose PTS system EIIA component: D5067_0000240, chbA (D5067_0013660), D5067_0022090; cellobiose PTS system EIIB component: D5067_0000255, chbB (D5067_0013670), D5067_0022085; cellobiose PTS system EIIC component: D5067_0000250, D5067_0004520, celB (D5067_0006485), chbC (D5067_0013665), D5067_0015780, D5067_0019865, D5067_0022970.
- 6-Phospho-beta-D-glucosyl-(1,4)-D-glucose => D-Glucose 6-phosphate + D-Glucose. 6-Phospho-beta-D-glucosyl-(1,4)-D-glucose + H2O <=> D-Glucose + D-Glucose 6-phosphate (R00839, EC 3.2.1.86). Catalysed by 6-phospho-beta-glucosidase: D5067_0013650, D5067_0022965; 6-phospho-beta-glucosidase: D5067_0000245, D5067_0004225, D5067_0004525, D5067_0005140, D5067_0006455, ascB (D5067_0007755), D5067_0015785.
- Cellodextrin => Cellobiose + D-Glucose. Cellodextrin + (n-2) H2O <=> (n-2) D-Glucose + Cellobiose (R02887, EC 3.2.1.21). Catalysed by beta-glucosidase: bglX.
- Starch <=> Dextrin + Maltose (R02112, EC 3.2.1.1). Catalysed by alpha-amylase: amyA (D5067_0008890), D5067_0022340; maltose alpha-D-glucosyltransferase / alpha-amylase: D5067_0004355.
- Maltose => D-Glucose. Maltose + H2O <=> 2 D-Glucose (R00028, EC 3.2.1.20). Catalysed by alpha-glucosidase: D5067_0015760, malZ (D5067_0017975).
- Maltose <=> alpha,alpha-Trehalose (R01557, EC 5.4.99.16). Catalysed by maltose alpha-D-glucosyltransferase / alpha-amylase: D5067_0004355.
- Maltose => Maltose 6'-phosphate. Protein N(pi)-phospho-L-histidine + Maltose <=> Protein histidine + Maltose 6'-phosphate (R04111, EC 2.7.1.208). Catalysed by alpha-glucoside PTS system EIICB component: D5067_0000095; sugar PTS system EIIA component: D5067_0006675; maltose/glucose PTS system EIICB component: malX (D5067_0002930), D5067_0006280, D5067_0013025.
- Maltose 6'-phosphate => D-Glucose + D-Glucose 6-phosphate. H2O + Maltose 6'-phosphate <=> D-Glucose + D-Glucose 6-phosphate (R00838, EC 3.2.1.122). Catalysed by maltose-6'-phosphate glucosidase: D5067_0000100, D5067_0006275.
- Maltose => D-Glucose + Amylose. Amylose + n D-Glucose <=> n Maltose (R05196, EC 2.4.1.25). Catalysed by 4-alpha-glucanotransferase: malQ.
- Maltodextrin => Maltose. Maltodextrin + H2O <=> Maltose (R11262, EC 3.2.1.1). Catalysed by alpha-amylase: amyA, D5067_0022340; maltose alpha-D-glucosyltransferase / alpha-amylase: D5067_0004355.
- Sucrose => D-Glucose + D-Fructose. Sucrose + H2O <=> D-Fructose + D-Glucose (R00801, EC 3.2.1.20, 3.2.1.26). Catalysed by alpha-glucosidase: D5067_0015760, malZ; beta-fructofuranosidase: D5067_0004460, D5067_0011555.
- D-Fructose => D-Fructose 6-phosphate. ATP + D-Fructose <=> ADP + D-Fructose 6-phosphate (R00760, EC 2.7.1.4). Catalysed by fructokinase: D5067_0011540, D5067_0018010.
- Sucrose => Sucrose 6-phosphate. Sucrose + Protein N(pi)-phospho-L-histidine <=> Sucrose 6-phosphate + Protein histidine (R00811, EC 2.7.1.211). Catalysed by sucrose PTS system EIIBCA or EIIBC component: D5067_0006125, D5067_0011550.
- Sucrose 6-phosphate => D-Fructose + D-Glucose 6-phosphate. Sucrose 6-phosphate + H2O <=> D-Fructose + D-Glucose 6-phosphate (R03921, EC 3.2.1.26). Catalysed by beta-fructofuranosidase: D5067_0004460, D5067_0011555.
- UDP-glucose => Cellulose. UDP-glucose + Cellulose <=> UDP + Cellulose (R02889, EC 2.4.1.12). Catalysed by cellulose synthase (UDP-forming): bcsA (D5067_0001155).
- beta-D-Glucoside => D-Glucose. beta-D-Glucoside + H2O <=> D-Glucose + ROH (R03527, EC 3.2.1.21). Catalysed by beta-glucosidase: bglX.

## Compounds on the reference map, across all species
UDP-glucose; D-Glucose; D-Fructose 6-phosphate; Sucrose; D-Glucose 6-phosphate; D-Fructose; D-Glucose 1-phosphate; Cellobiose; Maltose; Isomaltose; Starch; Dextran; GDP-glucose; ADP-glucose; CDP-glucose; beta-D-Glucose 1-phosphate; alpha,alpha'-Trehalose 6-phosphate; Amylose; Dextrin; Cellulose; beta-D-Glucoside; 1,3-beta-D-Glucan; Cyclomaltodextrin; alpha,alpha-Trehalose; alpha-D-Glucose 1,6-bisphosphate; Levanbiose; Cellodextrin; Maltodextrin; Sucrose 6'-phosphate; Maltose 6'-phosphate; (2,1-beta-D-Fructosyl)n; 6-Phospho-beta-D-glucosyl-(1,4)-D-glucose; 3-Ketosucrose; Levan; 1-alpha-D-[(1->4)-alpha-D-Glucosyl](n-1)-alpha-D-glucopyranoside; Sucrose 6-phosphate; alpha-Maltose 1-phosphate

## Modules complete in this genome
- Trehalose biosynthesis, D-glucose-1P => trehalose (M00565)
- Glycogen degradation, glycogen => glucose-6P (M00855)
- Glycogen biosynthesis, glucose-1P => glycogen/starch (M00854)

## Related pathways
- Glycolysis / Gluconeogenesis; Amino sugar and nucleotide sugar metabolism
